ECM-receptor interaction - Dendroctonus ponderosae (mountain pine beetle)
KEGG pathway dpa04512
Organism: Dendroctonus ponderosae (mountain pine beetle) (Eukaryotes > Animals > Insects > Coleoptera)
Derived from the reference map by orthology, which does not show that the pathway is active here.
Class: Environmental Information Processing > Signaling molecules and interaction

Interactions and regulation (reference wiring, genes placed by orthology)
  Key: -> activation, -| inhibition, => induced expression, =| repressed expression, --- binding, -+- dissociation, ..> indirect effect, -/- lost interaction, ... state change.
  Col4a1 group (Col4a1, 109540705 [COL2A], 109538613 [COL4A], 109544991 [COL9A]) -> mys
  LanB1 group (LanB1, LanA, 109539434 [LAMC1], 109546383 [LAMC1], 109533302 [LAMA1_2]) -> mys
  Col4a1 group -> mys
  LanB1 group -> mys
  LanB1 group -> mys
  109534068 [THBS2S] -> mys
  Col4a1 group -> mys
  Col4a1 group -> mys
  LanB1 group -> mys
  LanB1 group -> 109533860 [SV2]/109539217 [SV2]/109539813 [SV2]
  Col4a1 group -> mys
  Col4a1 group -> mys
  LanB1 group -> mys
  LanB1 group -> 109544333 [DAG1]
  LanB1 group -> mys

Genes
  109540705: collagen alpha-1(I) chain [K19719]
  Col4a1 (109538611): collagen alpha-1(IV) chain [K06237]
  109538613: collagen alpha-5(IV) chain [K06237]
  109544991: collagen alpha-2(IX) chain [K08131]
  109533302: laminin subunit alpha-1 [K05637]
  LanA (109541736): laminin subunit alpha [K06240]
  LanB1 (109537961): laminin subunit beta-1 isoform X1 [K05636]
  109539434: laminin subunit gamma-1 [K05635]
  109546383: laminin subunit gamma-1 isoform X1 [K05635]
  109534068: cartilage oligomeric matrix protein isoform X1 [K04659]
  109533948: integrin alpha-4 isoform X1 [K06483]
  mys (109545435): integrin beta-PS isoform X2 [K05719]
  109533860: synaptic vesicle glycoprotein 2B [K06258]
  109539217: synaptic vesicle glycoprotein 2C isoform X1 [K06258]
  109539813: synaptic vesicle glycoprotein 2B isoform X1 [K06258]
  109544333: dystroglycan 1 [K06265]
